Cysteine biosynthesis in Sutterella megalosphaeroides 6FBBBH3

Genome GCF_003609995.1 (Betaproteobacteria); 1 of 8 orthologous groups present.

- CysE, Serine acetyltransferase (COG1045; EC 2.3.1.30): S6FBBBH3_RS04260 (WP_120176574.1, 242 aa)
Not found in this genome: CysN (COG2895), MET3 (COG2046), CysC (COG0529), CysH (COG0175), CysJ (COG0369), CysI (COG0155), CysK (COG0031)
